Pentose and glucuronate interconversion in Nonomuraea pusilla

Class: Carbohydrate metabolism. Proteins placed by automatic annotation (unreviewed entries).

Member: mannonate dehydratase (EC 4.2.1.8). Genes: SAMN05660976_05188 (A0A1H7YH22)
  D-mannonate = 2-dehydro-3-deoxy-D-gluconate + H2O [RHEA:20097]
